5-phospho-alpha-D-ribose 1-diphosphate biosynthesis in Lactobacillus hamsteri DSM 5661 = JCM 6256

Class: Metabolic intermediate biosynthesis. Proteins placed by automatic annotation (unreviewed entries).

Sub-pathway: 5-phospho-alpha-D-ribose 1-diphosphate from D-ribose 5-phosphate (route I)
Step 1 of 1: ribose-phosphate diphosphokinase (EC 2.7.6.1). Genes: prs (FC39_GL001693, A0A0R1YME7)
  D-ribose 5-phosphate + ATP = 5-phospho-alpha-D-ribose 1-diphosphate + AMP + H(+) [RHEA:15609]
